A KEGG organism pathway
Organism: Eurypyga helias (sunbittern) (Eukaryotes > Animals > Birds > other Neoaves)
The steps and any description are KEGG's general ones. This genome's genes are matched to them by orthology.

Reactions
- Phenylpyruvate <=> L-Phenylalanine. L-Phenylalanine + 2-Oxoglutarate <=> Phenylpyruvate + L-Glutamate (R00694, EC 2.6.1.1, 2.6.1.5). Catalysed by tyrosine aminotransferase: TAT (104502437); aspartate aminotransferase, cytoplasmic: GOT1 (104504362); aspartate aminotransferase, mitochondrial: GOT2 (104503842).
- Phenylpyruvate => 2-Hydroxyphenylacetate. Phenylpyruvate + Oxygen <=> 2-Hydroxyphenylacetate + CO2 (R01372, EC 1.13.11.27). Catalysed by 4-hydroxyphenylpyruvate dioxygenase: HPD (104509212).
- Phenylacetaldehyde <=> Phenylacetic acid. Phenylacetaldehyde + NAD+ + H2O <=> Phenylacetic acid + NADH + H+ (R02536, EC 1.2.1.5). Catalysed by aldehyde dehydrogenase (NAD(P)+): 104509575.
- Phenylacetaldehyde <=> Phenylacetic acid. Phenylacetaldehyde + NADP+ + H2O <=> Phenylacetic acid + NADPH + H+ (R02537, EC 1.2.1.5). Catalysed by aldehyde dehydrogenase (NAD(P)+): 104509575.
- Phenylpyruvate <=> 2-Hydroxy-3-phenylpropenoate (R01378, EC 5.3.2.1). Catalysed by phenylpyruvate tautomerase: MIF (104510837), 104512677.
- L-Phenylalanine => Phenylpyruvate. L-Phenylalanine + H2O + Oxygen <=> Phenylpyruvate + Ammonia + Hydrogen peroxide (R00689, EC 1.4.3.2). Catalysed by L-amino-acid oxidase: IL4I1 (104510026).
- L-Phenylalanine => Phenethylamine. L-Phenylalanine <=> Phenethylamine + CO2 (R00699, EC 4.1.1.28). Catalysed by aromatic-L-amino-acid/L-tryptophan decarboxylase: DDC (104515990).
- Phenethylamine <=> Phenylacetaldehyde. Phenethylamine + Oxygen + H2O <=> Phenylacetaldehyde + Ammonia + Hydrogen peroxide (R02613, EC 1.4.3.4). Catalysed by monoamine oxidase: 104514362, 104514363.
- L-Phenylalanine => L-Tyrosine. Tetrahydrobiopterin + L-Phenylalanine + Oxygen <=> Dihydrobiopterin + L-Tyrosine + H2O (R01795, EC 1.14.16.1). Catalysed by phenylalanine-4-hydroxylase: PAH (104512646).

Compounds on the reference map, across all species
Pyruvate; Acetyl-CoA; Succinate; L-Phenylalanine; L-Tyrosine; Acetaldehyde; Succinyl-CoA; Fumarate; Phenylpyruvate; trans-Cinnamate; Benzoyl-CoA; Phenylacetyl-CoA; 2-Hydroxy-2,4-pentadienoate; Phenylacetaldehyde; 4-Hydroxyphenylacetate; 3-(2-Hydroxyphenyl)propanoate; trans-2-Hydroxycinnamate; alpha-Oxo-benzeneacetic acid; 3-Oxoadipyl-CoA; D-Phenylalanine; 2-Phenylacetamide; 2-Hydroxy-3-phenylpropenoate; N-Acetyl-L-phenylalanine; 4-Hydroxy-2-oxopentanoate; 3-(2,3-Dihydroxyphenyl)propanoate; Phenylacetylglutamine; 2-Hydroxy-6-oxonona-2,4-diene-1,9-dioate; Phenethylamine; 3-Hydroxyphenylacetate; Phenylacetylglycine; Phenyllactate; Phenylpropanoate; 2-Hydroxyphenylacetate; Phenylethyl alcohol; 2,6-Dihydroxyphenylacetate; Phenylacetic acid; 3-(3-Hydroxyphenyl)propanoic acid; cis-3-(Carboxy-ethyl)-3,5-cyclo-hexadiene-1,2-diol; trans-3-Hydroxycinnamate; cis-3-(3-Carboxyethenyl)-3,5-cyclohexadiene-1,2-diol; trans-2,3-Dihydroxycinnamate; 2-Hydroxy-6-ketononatrienedioate; 5-Carboxy-2-pentenoyl-CoA; (3S)-3-Hydroxyadipyl-CoA; Phenylglyoxylyl-CoA; 3-Oxo-5,6-dehydrosuberyl-CoA; 3-Oxo-5,6-dehydrosuberyl-CoA semialdehyde; 2-Oxepin-2(3H)-ylideneacetyl-CoA; 2-(1,2-Epoxy-1,2-dihydrophenyl)acetyl-CoA

This pathway is Phenylalanine metabolism - Eurypyga helias (sunbittern).
KEGG pathway ehs00360
Class: Metabolism > Amino acid metabolism

Related pathways
- Glycolysis / Gluconeogenesis; Citrate cycle (TCA cycle); Tyrosine metabolism; Phenylalanine, tyrosine and tryptophan biosynthesis
